Glycine biosynthesis in Shimia haliotis

Class: Amino-acid biosynthesis. Proteins placed by automatic annotation (unreviewed entries).

Sub-pathway: glycine from L-serine
Step 1 of 1: glycine hydroxymethyltransferase (EC 2.1.2.1). Genes: glyA (SAMN04488036_11075, A0A1I4H077)
  (6R)-5,10-methylene-5,6,7,8-tetrahydrofolate + glycine + H2O = (6S)-5,6,7,8-tetrahydrofolate + L-serine [RHEA:15481]
